A KEGG organism pathway
Organism: Staphylothermus marinus (Prokaryotes > Archaea > Thermoproteota > Staphylothermus)
Derived from the reference map by orthology, which does not show that the pathway is active here.

[Reaction sequence 1 (genes listed for only part of it)]
1) GTP => (8S)-3',8-Cyclo-7,8-dihydroguanosine 5'-triphosphate. GTP + S-Adenosyl-L-methionine + Reduced acceptor <=> (8S)-3',8-Cyclo-7,8-dihydroguanosine 5'-triphosphate + 5'-Deoxyadenosine + L-Methionine + Acceptor (R09394, EC 4.1.99.22). Catalysed by GTP 3',8-cyclase: Smar_1586.
2) (8S)-3',8-Cyclo-7,8-dihydroguanosine 5'-triphosphate => Precursor Z. (8S)-3',8-Cyclo-7,8-dihydroguanosine 5'-triphosphate + H2O <=> Precursor Z + Diphosphate (R11372, EC 4.6.1.17). Catalysed by cyclic pyranopterin monophosphate synthase: Smar_1587.
3) Precursor Z => Molybdopterin. Reaction R09395. No gene is listed for this step.
4) Molybdopterin => Adenylated molybdopterin. ATP + Molybdopterin <=> Diphosphate + Adenylated molybdopterin (R09726, EC 2.7.7.75). Catalysed by molybdopterin adenylyltransferase: Smar_0303.
5) Adenylated molybdopterin => Molybdoenzyme molybdenum cofactor. Adenylated molybdopterin + Molybdate <=> Molybdoenzyme molybdenum cofactor + AMP + H2O (R09735, EC 2.10.1.1). Catalysed by molybdopterin molybdotransferase: Smar_0210, Smar_1572, Smar_1594.

[Further reactions]
  4-(beta-D-Ribofuranosyl)aniline 5'-phosphate + 6-Hydroxymethyl-7,8-dihydropterin diphosphate => N-[(7,8-Dihydropterin-6-yl)methyl]-4-(beta-D-ribofuranosyl)aniline 5'-phosphate. 6-Hydroxymethyl-7,8-dihydropterin diphosphate + 4-(beta-D-Ribofuranosyl)aniline 5'-phosphate <=> N-[(7,8-Dihydropterin-6-yl)methyl]-4-(beta-D-ribofuranosyl)aniline 5'-phosphate + Diphosphate (R10339, EC 2.5.1.105). Catalysed by 7,8-dihydropterin-6-yl-methyl-4-(beta-D-ribofuranosyl)aminobenzene 5'-phosphate synthase: Smar_1140, Smar_1168.

[Compounds on the reference map, across all species]
GTP; Tetrahydrofolate; 5-Phospho-alpha-D-ribose 1-diphosphate; 4-Hydroxybenzoate; Chorismate; Glycolaldehyde; Dihydrobiopterin; Tetrahydrobiopterin; Dihydrofolate; Folate; 4-Aminobenzoate; Sepiapterin; Dihydropteroate; 5,6,7,8-Tetrahydromethanopterin; 6-(Hydroxymethyl)-7,8-dihydropterin; 2,5-Diamino-6-(5-phospho-D-ribosylamino)pyrimidin-4(3H)-one; Pyrimidodiazepine; 7,8-Dihydrobiopterin; THF-polyglutamate; 6-Pyruvoyltetrahydropterin; 6-Lactoyl-5,6,7,8-tetrahydropterin; 6-Hydroxymethyl-7,8-dihydropterin diphosphate; 7,8-Dihydroneopterin; 7,8-Dihydroneopterin 3'-triphosphate; Formamidopyrimidine nucleoside triphosphate; 2,5-Diaminopyrimidine nucleoside triphosphate; Molybdopterin; Dihydroneopterin phosphate; Neopterin; 7,8-Dihydromethanopterin; 2,5-Diamino-6-(5'-triphosphoryl-3',4'-trihydroxy-2'-oxopentyl)-amino-4-oxopyrimidine; Biopterin; THF-L-glutamate; 4-Amino-4-deoxychorismate; 4a-Hydroxytetrahydrobiopterin; 7-Cyano-7-carbaguanine; 7-Aminomethyl-7-carbaguanine; Molybdoenzyme molybdenum cofactor; Precursor Z; Tetrahydrosarcinapterin; Adenylated molybdopterin; Guanylyl molybdenum cofactor; 6-Carboxy-5,6,7,8-tetrahydropterin; 7-Carboxy-7-carbaguanine; L-threo-Tetrahydrobiopterin; 4-(beta-D-Ribofuranosyl)aniline 5'-phosphate; N-[(7,8-Dihydropterin-6-yl)methyl]-4-(beta-D-ribofuranosyl)aniline 5'-phosphate; 7,8-Dihydroneopterin 2'-phosphate; 7,8-Dihydroneopterin 2',3'-cyclic phosphate; 5,6,7,8-Tetrahydromonapterin; 7,8-Dihydromonapterin; 7,8-Dihydroxanthopterin; 7,8-Dihydromonapterin 3'-triphosphate; 4-(beta-D-Ribofuranosyl)phenol 5'-phosphate; (8S)-3',8-Cyclo-7,8-dihydroguanosine 5'-triphosphate; Cytidylyl molybdenum cofactor; Thio-molybdenum cofactor; 6-(1'-Hydroxy-2'-oxopropyl)-tetrahydropterin

This pathway is Folate biosynthesis - Staphylothermus marinus.
KEGG pathway smr00790
Class: Metabolism > Metabolism of cofactors and vitamins

[Related pathways]
  Purine metabolism; Benzoate degradation; Phenylalanine, tyrosine and tryptophan biosynthesis; One carbon pool by folate; Methane metabolism
